A KEGG organism pathway
Organism: Arenibacter antarcticus (Prokaryotes > Bacteria > Bacteroidota > Arenibacter)
Projected from a reference pathway through KEGG orthologs, so not all of it need apply to this organism.
Only part of this genome's gene assignments is listed here.

## Reactions
  4-Amino-5-hydroxymethyl-2-methylpyrimidine diphosphate + 2-(2-Carboxy-4-methylthiazol-5-yl)ethyl phosphate => Thiamin monophosphate. 4-Amino-5-hydroxymethyl-2-methylpyrimidine diphosphate + 2-(2-Carboxy-4-methylthiazol-5-yl)ethyl phosphate <=> Thiamin monophosphate + Diphosphate + CO2 (R10712, EC 2.5.1.3). Catalysed by thiamine-phosphate pyrophosphorylase: thiE_1 (KCTC52924_00947), thiE_2 (KCTC52924_03242).
  Thiamin monophosphate => Thiamin diphosphate. ATP + Thiamin monophosphate <=> ADP + Thiamin diphosphate (R00617, EC 2.7.4.16). Catalysed by thiamine-monophosphate kinase: thiL_2 (KCTC52924_01275).
  Thiamin monophosphate => Thiamine. Thiamin monophosphate + H2O <=> Thiamine + Orthophosphate (R02135, EC 3.1.3.1, 3.1.3.100). Catalysed by alkaline phosphatase: deoB_2 (KCTC52924_03202); ribosome biogenesis GTPase / thiamine phosphate phosphatase: rsgA_1 (KCTC52924_00460).
  4-Amino-5-hydroxymethyl-2-methylpyrimidine diphosphate + 4-Methyl-5-(2-phosphooxyethyl)thiazole => Thiamin monophosphate. 4-Amino-5-hydroxymethyl-2-methylpyrimidine diphosphate + 4-Methyl-5-(2-phosphooxyethyl)thiazole <=> Diphosphate + Thiamin monophosphate (R03223, EC 2.5.1.3). Catalysed by thiamine-phosphate pyrophosphorylase: thiE_1, thiE_2.
  Thiamin diphosphate => Thiamin monophosphate. Thiamin diphosphate + H2O <=> Thiamin monophosphate + Orthophosphate (R00615, EC 3.6.1.-). Catalysed by ribosome biogenesis GTPase / thiamine phosphate phosphatase: rsgA_1.
  Thiamin diphosphate => Thiamin triphosphate. Thiamin diphosphate + ADP <=> Thiamin triphosphate + AMP (R11319, EC 2.7.4.3). Catalysed by adenylate kinase: adk (KCTC52924_02054).
  D-Glyceraldehyde 3-phosphate + Pyruvate => 1-Deoxy-D-xylulose 5-phosphate. Pyruvate + D-Glyceraldehyde 3-phosphate <=> 1-Deoxy-D-xylulose 5-phosphate + CO2 (R05636, EC 2.2.1.7). Catalysed by 1-deoxy-D-xylulose-5-phosphate synthase: dxs_1 (KCTC52924_01159).
  [Enzyme]-cysteine + L-Cysteine => [Enzyme]-S-sulfanylcysteine. [Enzyme]-cysteine + L-Cysteine <=> [Enzyme]-S-sulfanylcysteine + L-Alanine (R07460, EC 2.8.1.7). Catalysed by cysteine desulfurase: iscS (KCTC52924_00273).

Name of this pathway: Thiamine metabolism - Arenibacter antarcticus
KEGG pathway aanr00730
Class: Metabolism > Metabolism of cofactors and vitamins
